RNA biosynthesis > RNA polymerase II-dependent transcription > transcription co-activation > MEDIATOR complex > tail module
Glycine max, MapMan bin assignment (PLAZA 5.0)

Identifier: 15.3.4.4.3
Parent bin: RNA biosynthesis > RNA polymerase II-dependent transcription > transcription co-activation > MEDIATOR complex
Child terms with annotated genes: RNA biosynthesis > RNA polymerase II-dependent transcription > transcription co-activation > MEDIATOR complex > tail module > component MED2/MED29/MED32 (2); RNA biosynthesis > RNA polymerase II-dependent transcription > transcription co-activation > MEDIATOR complex > tail module > component MED3/MED27 (2); RNA biosynthesis > RNA polymerase II-dependent transcription > transcription co-activation > MEDIATOR complex > tail module > component MED5/MED24/MED33 (10); RNA biosynthesis > RNA polymerase II-dependent transcription > transcription co-activation > MEDIATOR complex > tail module > component MED14 (2); RNA biosynthesis > RNA polymerase II-dependent transcription > transcription co-activation > MEDIATOR complex > tail module > component MED15 (6); RNA biosynthesis > RNA polymerase II-dependent transcription > transcription co-activation > MEDIATOR complex > tail module > component MED16 (3); RNA biosynthesis > RNA polymerase II-dependent transcription > transcription co-activation > MEDIATOR complex > tail module > component MED23 (1)

RNA biosynthesis > RNA polymerase II-dependent transcription > transcription co-activation > MEDIATOR complex > tail module > component MED2/MED29/MED32 (2):
LOC100306169 LOC100807018

RNA biosynthesis > RNA polymerase II-dependent transcription > transcription co-activation > MEDIATOR complex > tail module > component MED3/MED27 (2):
LOC100782776 LOC100796886

RNA biosynthesis > RNA polymerase II-dependent transcription > transcription co-activation > MEDIATOR complex > tail module > component MED5/MED24/MED33 (10):
- Glyma.04G122550
- Glyma.09G270766
- Glyma.09G270832
- LOC100782680 (mediator of RNA polymerase II transcription subunit 33A)
- LOC100783353 (mediator of RNA polymerase II transcription subunit 33B)
- LOC100785972 (mediator of RNA polymerase II transcription subunit 33B)
- LOC100797410 (mediator of RNA polymerase II transcription subunit 33B)
- LOC100803055 (mediator of RNA polymerase II transcription subunit 33A)
- LOC100812937 (mediator of RNA polymerase II transcription subunit 33A)
- LOC102669144 (mediator of RNA polymerase II transcription subunit 33B)

RNA biosynthesis > RNA polymerase II-dependent transcription > transcription co-activation > MEDIATOR complex > tail module > component MED14 (2):
- LOC100797588 (mediator of RNA polymerase II transcription subunit 14)
- LOC100783484 (mediator of RNA polymerase II transcription subunit 14)

RNA biosynthesis > RNA polymerase II-dependent transcription > transcription co-activation > MEDIATOR complex > tail module > component MED15 (6):
Glyma.06G311550, Glyma.07G027800, LOC100783762, LOC100792913, LOC100805336, LOC102666283

RNA biosynthesis > RNA polymerase II-dependent transcription > transcription co-activation > MEDIATOR complex > tail module > component MED16 (3):
Glyma.15G072332, LOC100793949, LOC100812938

RNA biosynthesis > RNA polymerase II-dependent transcription > transcription co-activation > MEDIATOR complex > tail module > component MED23 (1):
- LOC100798789 (mediator of RNA polymerase II transcription subunit 23)
